A KEGG organism pathway
Organism: Strix uralensis (Ural owl) (Eukaryotes > Animals > Birds > Strigiformes)
Derived from the reference map by orthology, which does not show that the pathway is active here.
Only part of this genome's gene assignments is listed here.

Reaction sequence 1 (genes listed for only part of it)
Step 1: D-Galactose <=> alpha-D-Galactose (R10619, EC 5.1.3.3). Catalysed by aldose 1-epimerase: GALM (141941454).
Step 2: alpha-D-Galactose => alpha-D-Galactose 1-phosphate. ATP + alpha-D-Galactose <=> ADP + alpha-D-Galactose 1-phosphate (R01092, EC 2.7.1.6). Catalysed by galactokinase: GALK1 (141952060).
Step 3: alpha-D-Galactose 1-phosphate + UDP-glucose <=> UDP-alpha-D-galactose + D-Glucose 1-phosphate. Reaction R00955.
Step 4: UDP-alpha-D-galactose <=> UDP-glucose. Reaction R00291.

Further reactions
  D-Galactose <=> Galactitol. D-Galactose + NADH + H+ <=> Galactitol + NAD+ (R01093, EC 1.1.1.21). Catalysed by aldehyde reductase: 141944624.
  D-Tagatose 6-phosphate <=> D-Tagatose 1,6-bisphosphate. D-Tagatose 6-phosphate + ATP <=> D-Tagatose 1,6-bisphosphate + ADP (R03236, EC 2.7.1.11). Catalysed by 6-phosphofructokinase 1: PFKM (141936684), PFKP (141943202), PFKL (141947154).
  D-Tagatose 6-phosphate <=> D-Tagatose 1,6-bisphosphate. CTP + D-Tagatose 6-phosphate <=> CDP + D-Tagatose 1,6-bisphosphate (R03237, EC 2.7.1.11). Catalysed by 6-phosphofructokinase 1: PFKM, PFKP, PFKL.
  D-Tagatose 6-phosphate <=> D-Tagatose 1,6-bisphosphate. UTP + D-Tagatose 6-phosphate <=> UDP + D-Tagatose 1,6-bisphosphate (R03238, EC 2.7.1.11). Catalysed by 6-phosphofructokinase 1: PFKM, PFKP, PFKL.
  D-Tagatose 6-phosphate <=> D-Tagatose 1,6-bisphosphate. ITP + D-Tagatose 6-phosphate <=> IDP + D-Tagatose 1,6-bisphosphate (R03239, EC 2.7.1.11). Catalysed by 6-phosphofructokinase 1: PFKM, PFKP, PFKL.
  D-Galactose <=> Galactitol. D-Galactose + NADPH + H+ <=> Galactitol + NADP+ (R01095, EC 1.1.1.21). Catalysed by aldehyde reductase: 141944624.
  UDP-alpha-D-galactose => Lactose. UDP-alpha-D-galactose + D-Glucose <=> UDP + Lactose (R00503, EC 2.4.1.22). Catalysed by beta-1,4-galactosyltransferase 1: B4GALT1 (141938200); beta-1,4-galactosyltransferase 2: B4GALT2 (141946453).
  Lactose => alpha-D-Glucose + D-Galactose. Lactose + H2O <=> alpha-D-Glucose + D-Galactose (R01678, EC 3.2.1.108, 3.2.1.23). Catalysed by lactase-phlorizin hydrolase: LCT (141945486); beta-galactosidase: GLB1 (141939372).
  alpha-D-Glucose <=> alpha-D-Glucose 6-phosphate. ATP + alpha-D-Glucose <=> ADP + alpha-D-Glucose 6-phosphate (R01786, EC 2.7.1.1, 2.7.1.2). Catalysed by hexokinase: 141935765; glucokinase: GCK (141935775).
  alpha-D-Glucose 6-phosphate <=> alpha-D-Glucose. alpha-D-Glucose 6-phosphate + H2O <=> alpha-D-Glucose + Orthophosphate (R01788, EC 3.1.3.9). Catalysed by glucose-6-phosphatase: G6PC2 (141944974), G6PC1 (141953576).
  alpha-D-Galactosyl-(1->3)-1D-myo-inositol <=> D-Galactose + myo-Inositol. alpha-D-Galactosyl-(1->3)-1D-myo-inositol + H2O <=> myo-Inositol + D-Galactose (R01194, EC 3.2.1.22). Catalysed by alpha-galactosidase: GLA (141949318).
  Raffinose => Sucrose. Raffinose + H2O <=> D-Galactose + Sucrose (R01103, EC 3.2.1.22). Catalysed by alpha-galactosidase: GLA.
  Sucrose => D-Glucose + D-Fructose. Sucrose + H2O <=> D-Fructose + D-Glucose (R00801, EC 3.2.1.20). Catalysed by lysosomal alpha-glucosidase: 141950996, GAA (141952275); neutral alpha-glucosidase C: GANC (141943149).
  Melibiose => D-Galactose + D-Glucose. Melibiose + H2O <=> D-Galactose + D-Glucose (R01101, EC 3.2.1.22). Catalysed by alpha-galactosidase: GLA.
  Stachyose => D-Galactose + Raffinose. Stachyose + H2O <=> Raffinose + D-Galactose (R03634, EC 3.2.1.22). Catalysed by alpha-galactosidase: GLA.
  D-Gal alpha 1->6D-Gal alpha 1->6D-Glucose => Melibiose + D-Galactose. D-Gal alpha 1->6D-Gal alpha 1->6D-Glucose + H2O <=> D-Galactose + Melibiose (R05549, EC 3.2.1.22). Catalysed by alpha-galactosidase: GLA.
  D-Glucose 1-phosphate <=> UDP-glucose. UTP + D-Glucose 1-phosphate <=> Diphosphate + UDP-glucose (R00289, EC 2.7.7.9). Catalysed by UTP--glucose-1-phosphate uridylyltransferase: UGP2 (141941484).
  D-Glucose 1-phosphate <=> alpha-D-Glucose 6-phosphate (R00959, EC 5.4.2.2). Catalysed by phosphoglucomutase: PGM1 (141946309); phosphoglucomutase / phosphopentomutase: PGM2 (141942535).
  3-beta-D-Galactosyl-sn-glycerol <=> Glycerol + D-Galactose. 3-beta-D-Galactosyl-sn-glycerol + H2O <=> D-Galactose + Glycerol (R01104, EC 3.2.1.22). Catalysed by alpha-galactosidase: GLA.
  Epimelibiose <=> D-Mannose + D-Galactose. Epimelibiose + H2O <=> D-Mannose + D-Galactose (R01329, EC 3.2.1.22). Catalysed by alpha-galactosidase: GLA.
  Melibiitol <=> D-Sorbitol + D-Galactose. Melibiitol + H2O <=> D-Sorbitol + D-Galactose (R02926, EC 3.2.1.22). Catalysed by alpha-galactosidase: GLA.

The pathway described above: Galactose metabolism - Strix uralensis (Ural owl)
KEGG pathway sura00052
Class: Metabolism > Carbohydrate metabolism

Modules complete in this genome
  UDP-Gal biosynthesis, Gal => UDP-Gal (M00554)
